Transport, Inner Membrane in Tenacibaculum dicentrarchi AY7486TD
Subsystem of EMBL GEMs Tenacibaculum dicentrarchi AY7486TD, a genome-scale metabolic model of Tenacibaculum dicentrarchi AY7486TD. It holds 97 reactions and 22 genes.
The model file names no subsystems; reactions are grouped by the subsystem or pathway that their identifiers have in BiGG, VMH, KEGG or MetaCyc, so a group may be only a fragment of its pathway.

1. 1,2 diacylglycerol transport via flipping (periplasm to cytoplasm, n-C12:0)
   1,2-Diacyl-sn-glycerol (didodecanoyl, n-C12:0) [periplasm] → 1,2-Diacyl-sn-glycerol (didodecanoyl, n-C12:0) [cytosol]

2. 1,2 diacylglycerol transport via flipping (periplasm to cytoplasm, n-C14:0)
   1,2-Diacyl-sn-glycerol (ditetradecanoyl, n-C14:0) [periplasm] → 1,2-Diacyl-sn-glycerol (ditetradecanoyl, n-C14:0) [cytosol]

3. 1,2 diacylglycerol transport via flipping (periplasm to cytoplasm, n-C16:1)
   1,2-Diacyl-sn-glycerol (dihexadec-9-enoyl, n-C16:1) [periplasm] → 1,2-Diacyl-sn-glycerol (dihexadec-9-enoyl, n-C16:1) [cytosol]

4. 2-Acyl-sn-glycero-3-phosphoethanolamine (n-C14:1) transporter via facilitated diffusion (periplasm)
   2-Acyl-sn-glycero-3-phosphoethanolamine (n-C14:1) [periplasm] → 2-Acyl-sn-glycero-3-phosphoethanolamine (n-C14:1) [cytosol]

5. 2-Acyl-sn-glycero-3-phosphoethanolamine (n-C16:0) transporter via facilitated diffusion (periplasm)
   2-Acyl-sn-glycero-3-phosphoethanolamine (n-C16:0) [periplasm] → 2-Acyl-sn-glycero-3-phosphoethanolamine (n-C16:0) [cytosol]

6. 2-Acyl-sn-glycero-3-phosphoethanolamine (n-C18:0) transporter via facilitated diffusion (periplasm)
   2-Acyl-sn-glycero-3-phosphoethanolamine (n-C18:0) [periplasm] → 2-Acyl-sn-glycero-3-phosphoethanolamine (n-C18:0) [cytosol]

7. 2-Acyl-sn-glycero-3-phosphoglycerol (n-C12:0) transporter via facilitated diffusion (periplasm)
   2-Acyl-sn-glycero-3-phosphoglycerol (n-C12:0) [periplasm] → 2-Acyl-sn-glycero-3-phosphoglycerol (n-C12:0) [cytosol]

8. 2-Acyl-sn-glycero-3-phosphoglycerol (n-C14:1) transporter via facilitated diffusion (periplasm)
   2-Acyl-sn-glycero-3-phosphoglycerol (n-C14:1) [periplasm] → 2-Acyl-sn-glycero-3-phosphoglycerol (n-C14:1) [cytosol]

9. 2-Acyl-sn-glycero-3-phosphoglycerol (n-C16:0) transporter via facilitated diffusion (periplasm)
   2-Acyl-sn-glycero-3-phosphoglycerol (n-C16:0) [periplasm] → 2-Acyl-sn-glycero-3-phosphoglycerol (n-C16:0) [cytosol]

10. 2-Acyl-sn-glycero-3-phosphoglycerol (n-C16:1) transporter via facilitated diffusion (periplasm)
   2-Acyl-sn-glycero-3-phosphoglycerol (n-C16:1) [periplasm] → 2-Acyl-sn-glycero-3-phosphoglycerol (n-C16:1) [cytosol]

11. 2-Acyl-sn-glycero-3-phosphoglycerol (n-C18:0) transporter via facilitated diffusion (periplasm)
   2-Acyl-sn-glycero-3-phosphoglycerol (n-C18:0) [periplasm] → 2-Acyl-sn-glycero-3-phosphoglycerol (n-C18:0) [cytosol]

12. 2-Acyl-sn-glycero-3-phosphoglycerol (n-C18:1) transporter via facilitated diffusion (periplasm)
   2-Acyl-sn-glycero-3-phosphoglycerol (n-C18:1) [periplasm] → 2-Acyl-sn-glycero-3-phosphoglycerol (n-C18:1) [cytosol]

13. 3OXOADPt LPAREN pp RPAREN
   H+ [periplasm] + 3-Oxoadipate [periplasm] ⇌ H+ [cytosol] + 3-Oxoadipate [cytosol]

14. 4 hydroxyphenylacetate transport in via proton symport periplasm
   H+ [periplasm] + 4-Hydroxyphenylacetate [periplasm] → H+ [cytosol] + 4-Hydroxyphenylacetate [cytosol]

15. 4-hydroxy-L-threonine transport
   H+ [periplasm] + 4-Hydroxy-L-threonine [periplasm] ⇌ 4-Hydroxy-L-threonine [cytosol] + H+ [cytosol]

16. Acetaldehyde reversible transport (periplasm)
   Acetaldehyde [periplasm] ⇌ Acetaldehyde [cytosol]
   Genes: none (spontaneous)

17. O-Acetyl-L-serine export via facilitated transport
   O-Acetyl-L-serine [cytosol] → O-Acetyl-L-serine [periplasm]
   Genes: WP_058884001.1 or WP_058885240.1

18. L-alanine transport in via proton symport (periplasm)
   L-Alanine [periplasm] + H+ [periplasm] → L-Alanine [cytosol] + H+ [cytosol]

19. Arsenite transporter via sodium antiport (periplasm)
   Arsenite [cytosol] + Sodium [periplasm] → Sodium [cytosol] + Arsenite [periplasm]

20. Arsenate reversible transport via symport (periplasm)
   H+ [periplasm] + Arsenate [periplasm] ⇌ Arsenate [cytosol] + H+ [cytosol]

21. L-aspartate transport in via proton symport (periplasm)
   L-Aspartate [periplasm] + H+ [periplasm] → L-Aspartate [cytosol] + H+ [cytosol]
   Genes: WP_058885086.1

22. Butanesulfonate transport via ABC system (periplasm)
   ATP [cytosol] + H2O [cytosol] + Butanesulfonate [periplasm] → ADP [cytosol] + Butanesulfonate [cytosol] + H+ [cytosol] + Phosphate [cytosol]
   Genes: WP_058886012.1 and WP_058886013.1 and WP_058886014.1

23. CO2 transporter via diffusion (periplasm)
   CO2 [periplasm] ⇌ CO2 [cytosol]
   Genes: none (spontaneous)

24. Cytosine transport in via proton symport (periplasm)
   Cytosine [periplasm] + H+ [periplasm] → Cytosine [cytosol] + H+ [cytosol]

25. L-cysteine export via facilitated transport
   L-Cysteine [cytosol] → L-Cysteine [periplasm]
   Genes: WP_058884001.1 or WP_058885240.1

26. D-lactate transport via proton symport (periplasm)
   H+ [periplasm] + D-Lactate [periplasm] ⇌ H+ [cytosol] + D-Lactate [cytosol]
   Genes: WP_058885352.1

27. Fatty-acid--CoA ligase (isobutanoate transport via vectoral Co-A coupling)
   ATP [cytosol] + Coenzyme A [cytosol] + H+ [periplasm] + Isobutyrate [periplasm] → AMP [cytosol] + H+ [cytosol] + Diphosphate [cytosol] + Isobutyryl-CoA [cytosol]

28. Formaldehyde transport via diffusion (periplasm)
   Formaldehyde [periplasm] ⇌ Formaldehyde [cytosol]
   Genes: none (spontaneous)

29. Enterochelin transport (secretion)
   Enterochelin [cytosol] + H+ [periplasm] → H+ [cytosol] + Enterochelin [periplasm]
   Genes: WP_058886186.1

30. Formamide transport
   Formamide [cytosol] ⇌ Formamide [periplasm]

31. Sn-glycerol-3-phosphocholine transport via ABC system (periplasm)
   ATP [cytosol] + H2O [cytosol] + Sn-Glycero-3-phosphocholine [periplasm] → ADP [cytosol] + Sn-Glycero-3-phosphocholine [cytosol] + H+ [cytosol] + Phosphate [cytosol]

32. Sn-glycerol-3-phosphoethanolamine transport via ABC system (periplasm)
   ATP [cytosol] + H2O [cytosol] + Sn-Glycero-3-phospho-1-inositol [periplasm] → ADP [cytosol] + Sn-Glycero-3-phospho-1-inositol [cytosol] + H+ [cytosol] + Phosphate [cytosol]

33. Sn-glycerol-3-phosphoserine transport via ABC system (periplasm)
   ATP [cytosol] + H2O [cytosol] + Glycerophosphoserine [periplasm] → ADP [cytosol] + Glycerophosphoserine [cytosol] + H+ [cytosol] + Phosphate [cytosol]

34. Galactitol transport via PEP:Pyr PTS (periplasm)
   Phosphoenolpyruvate [cytosol] + Galactitol [periplasm] → Galactitol 1-phosphate [cytosol] + Pyruvate [cytosol]

35. D-glucuronate transport via proton symport, reversible (periplasm)
   D-Glucuronate [periplasm] + H+ [periplasm] ⇌ D-Glucuronate [cytosol] + H+ [cytosol]

36. L-glutamate transport via proton symport, reversible (periplasm)
   L-Glutamate [periplasm] + H+ [periplasm] ⇌ L-Glutamate [cytosol] + H+ [cytosol]
   Genes: WP_058885086.1

37. Glycine betaine transport via proton symport (periplasm)
   Glycine betaine [periplasm] + H+ [periplasm] → Glycine betaine [cytosol] + H+ [cytosol]

38. D-glycerate transport via proton symport, reversible (periplasm)
   (R)-Glycerate [periplasm] + H+ [periplasm] ⇌ (R)-Glycerate [cytosol] + H+ [cytosol]

39. Glycolate transport via proton symport, reversible (periplasm)
   Glycolate [periplasm] + H+ [periplasm] ⇌ Glycolate [cytosol] + H+ [cytosol]
   Genes: WP_058885352.1

40. Glycerol transport via channel (periplasm)
   Glycerol [cytosol] ⇌ Glycerol [periplasm]
   Genes: none (spontaneous)

41. Glycine transport in via proton symport (periplasm)
   Glycine [periplasm] + H+ [periplasm] → Glycine [cytosol] + H+ [cytosol]

42. Reduced glutathione via ABC system (periplasm)
   ATP [cytosol] + H2O [cytosol] + Reduced glutathione [periplasm] → ADP [cytosol] + Reduced glutathione [cytosol] + H+ [cytosol] + Phosphate [cytosol]
   Genes: WP_058884043.1 and WP_058885658.1 and WP_058885902.1 and WP_058886228.1

43. H2O transport via diffusion (periplasm)
   H2O [periplasm] ⇌ H2O [cytosol]
   Genes: WP_058885134.1 (can also be spontaneous)

44. H2s transport (periplasm)
   Hydrogen sulfide [cytosol] → Hydrogen sulfide [periplasm]
   Genes: none (spontaneous)

45. Hexanoate transport via proton symport, reversible (periplasm)
   H+ [periplasm] + Hexanoate (n-C6:0) [periplasm] ⇌ H+ [cytosol] + Hexanoate (n-C6:0) [cytosol]

46. Hypoxanthine transport (periplasm)
   Hypoxanthine [periplasm] ⇌ Hypoxanthine [cytosol]

47. ICITt kt
   H+ [periplasm] + Isocitrate [periplasm] ⇌ H+ [cytosol] + Isocitrate [cytosol]

48. Indole transport via proton symport, irreversible (periplasm)
   H+ [cytosol] + Indole [cytosol] → H+ [periplasm] + Indole [periplasm]
   Genes: WP_058886311.1

49. Isethionate transport via ABC system (periplasm)
   ATP [cytosol] + H2O [cytosol] + Isethionic acid [periplasm] → ADP [cytosol] + H+ [cytosol] + Isethionic acid [cytosol] + Phosphate [cytosol]
   Genes: WP_058886012.1 and WP_058886013.1 and WP_058886014.1

50. KDO(2)-lipid IV A transport via ABC system (periplasm)
   ATP [cytosol] + H2O [cytosol] + KDO(2)-lipid IV(A) [cytosol] → ADP [cytosol] + H+ [cytosol] + Phosphate [cytosol] + KDO(2)-lipid IV(A) [periplasm]
   Genes: WP_058884399.1 or WP_058884822.1

51. L-alanyl-D-glutamate transport in via proton symport (periplasm)
   L-alanine-D-glutamate [periplasm] + H+ [periplasm] → L-alanine-D-glutamate [cytosol] + H+ [cytosol]
   Genes: WP_058885826.1 or WP_058885827.1

52. L-alanyl-L-glutamate transport in via proton symport (periplasm)
   L-alanine-L-glutamate [periplasm] + H+ [periplasm] → L-alanine-L-glutamate [cytosol] + H+ [cytosol]
   Genes: WP_058885826.1 or WP_058885827.1

53. L-lactate reversible transport via proton symport (periplasm)
   H+ [periplasm] + L-Lactate [periplasm] ⇌ H+ [cytosol] + L-Lactate [cytosol]
   Genes: WP_058885352.1

54. Methanol reversible transport via diffusion (periplasm)
   Methanol [periplasm] ⇌ Methanol [cytosol]
   Genes: none (spontaneous)

55. Nicotinic acid transport via proton symport  periplasm
   H+ [periplasm] + Nicotinate [periplasm] → H+ [cytosol] + Nicotinate [cytosol]

56. Nickel transport out via antiport (periplasm)
   Nickel [cytosol] + H+ [periplasm] + Potassium [periplasm] → H+ [cytosol] + Potassium [cytosol] + Nickel [periplasm]

57. NMN permease (periplasm)
   NMN [periplasm] → NMN [cytosol]
   Genes: WP_058885980.1

58. Phosphatidate transport via ABC system (n-C12:0, periplasm)
   ATP [cytosol] + H2O [cytosol] + 1,2-didodecanoyl-sn-glycerol 3-phosphate [cytosol] → ADP [cytosol] + H+ [cytosol] + Phosphate [cytosol] + 1,2-didodecanoyl-sn-glycerol 3-phosphate [periplasm]
   Genes: WP_058884399.1 or WP_058884822.1

59. Phosphatidate transport via ABC system (n-C14:0, periplasm)
   ATP [cytosol] + H2O [cytosol] + 1,2-ditetradecanoyl-sn-glycerol 3-phosphate [cytosol] → ADP [cytosol] + H+ [cytosol] + Phosphate [cytosol] + 1,2-ditetradecanoyl-sn-glycerol 3-phosphate [periplasm]
   Genes: WP_058884399.1 or WP_058884822.1

60. Phosphatidate transport via ABC system (n-C16:0, periplasm)
   ATP [cytosol] + H2O [cytosol] + 1,2-dihexadecanoyl-sn-glycerol 3-phosphate [cytosol] → ADP [cytosol] + H+ [cytosol] + Phosphate [cytosol] + 1,2-dihexadecanoyl-sn-glycerol 3-phosphate [periplasm]
   Genes: WP_058884399.1 or WP_058884822.1

61. Phosphatidate transport via ABC system (n-C16:1, periplasm)
   ATP [cytosol] + H2O [cytosol] + 1,2-dihexadec-9-enoyl-sn-glycerol 3-phosphate [cytosol] → ADP [cytosol] + H+ [cytosol] + Phosphate [cytosol] + 1,2-dihexadec-9-enoyl-sn-glycerol 3-phosphate [periplasm]
   Genes: WP_058884399.1 or WP_058884822.1

62. Phosphatidate transport via ABC system (n-C18:0, periplasm)
   ATP [cytosol] + H2O [cytosol] + 1,2-dioctadecanoyl-sn-glycerol 3-phosphate [cytosol] → ADP [cytosol] + H+ [cytosol] + Phosphate [cytosol] + 1,2-dioctadecanoyl-sn-glycerol 3-phosphate [periplasm]
   Genes: WP_058884399.1 or WP_058884822.1

63. Phosphatidate transport via ABC system (n-C18:1, periplasm)
   ATP [cytosol] + H2O [cytosol] + 1,2-dioctadec-11-enoyl-sn-glycerol 3-phosphate [cytosol] → ADP [cytosol] + H+ [cytosol] + Phosphate [cytosol] + 1,2-dioctadec-11-enoyl-sn-glycerol 3-phosphate [periplasm]
   Genes: WP_058884399.1 or WP_058884822.1

64. Phosphatidylethanolamine transport via ABC system (n-C12:0, periplasm)
   ATP [cytosol] + H2O [cytosol] + Phosphatidylethanolamine (didodecanoyl, n-C12:0) [cytosol] → ADP [cytosol] + H+ [cytosol] + Phosphate [cytosol] + Phosphatidylethanolamine (didodecanoyl, n-C12:0) [periplasm]
   Genes: WP_058884399.1 or WP_058884715.1 or WP_058884822.1

65. Phosphatidylethanolamine transport via ABC system (n-C14:0, periplasm)
   ATP [cytosol] + H2O [cytosol] + Phosphatidylethanolamine (ditetradecanoyl, n-C14:0) [cytosol] → ADP [cytosol] + H+ [cytosol] + Phosphate [cytosol] + Phosphatidylethanolamine (ditetradecanoyl, n-C14:0) [periplasm]
   Genes: WP_058884399.1 or WP_058884822.1

66. Phosphatidylethanolamine transport via ABC system (n-C14:1, periplasm)
   ATP [cytosol] + H2O [cytosol] + Phosphatidylethanolamine (ditetradec-7-enoyl, n-C14:1) [cytosol] → ADP [cytosol] + H+ [cytosol] + Phosphate [cytosol] + Phosphatidylethanolamine (ditetradec-7-enoyl, n-C14:1) [periplasm]
   Genes: WP_058884399.1 or WP_058884822.1

67. Phosphatidylethanolamine transport via ABC system (n-C16:0, periplasm)
   ATP [cytosol] + H2O [cytosol] + Phosphatidylethanolamine (dihexadecanoyl, n-C16:0) [cytosol] → ADP [cytosol] + H+ [cytosol] + Phosphate [cytosol] + Phosphatidylethanolamine (dihexadecanoyl, n-C16:0) [periplasm]
   Genes: WP_058884399.1 or WP_058884715.1 or WP_058884822.1

68. Phosphatidylethanolamine transport via ABC system (n-C16:1, periplasm)
   ATP [cytosol] + H2O [cytosol] + Phosphatidylethanolamine (dihexadec-9enoyl, n-C16:1) [cytosol] → ADP [cytosol] + H+ [cytosol] + Phosphate [cytosol] + Phosphatidylethanolamine (dihexadec-9enoyl, n-C16:1) [periplasm]
   Genes: WP_058884399.1 or WP_058884715.1 or WP_058884822.1

69. Phosphatidylethanolamine transport via ABC system (n-C18:0, periplasm)
   ATP [cytosol] + H2O [cytosol] + Phosphatidylethanolamine (dioctadecanoyl, n-C18:0) [cytosol] → ADP [cytosol] + H+ [cytosol] + Phosphate [cytosol] + Phosphatidylethanolamine (dioctadecanoyl, n-C18:0) [periplasm]
   Genes: WP_058884399.1 or WP_058884715.1 or WP_058884822.1

70. Phosphatidylethanolamine transport via ABC system (n-C18:1, periplasm)
   ATP [cytosol] + H2O [cytosol] + Phosphatidylethanolamine (dioctadec-11-enoyl, n-C18:1) [cytosol] → ADP [cytosol] + H+ [cytosol] + Phosphate [cytosol] + Phosphatidylethanolamine (dioctadec-11-enoyl, n-C18:1) [periplasm]
   Genes: WP_058884399.1 or WP_058884715.1 or WP_058884822.1

71. Phosphatidylglycerol transport via ABC system (n-C12:0, periplasm)
   ATP [cytosol] + H2O [cytosol] + Phosphatidylglycerol (didodecanoyl, n-C12:0) [cytosol] → ADP [cytosol] + H+ [cytosol] + Phosphate [cytosol] + Phosphatidylglycerol (didodecanoyl, n-C12:0) [periplasm]
   Genes: WP_058884399.1 or WP_058884822.1

72. Phosphatidylglycerol transport via ABC system (n-C14:0, periplasm)
   ATP [cytosol] + H2O [cytosol] + Phosphatidylglycerol (ditetradecanoyl, n-C14:0) [cytosol] → ADP [cytosol] + H+ [cytosol] + Phosphate [cytosol] + Phosphatidylglycerol (ditetradecanoyl, n-C14:0) [periplasm]
   Genes: WP_058884399.1 or WP_058884822.1

73. Phosphatidylglycerol transport via ABC system (n-C14:1, periplasm)
   ATP [cytosol] + H2O [cytosol] + Phosphatidylglycerol (ditetradec-7-enoyl, n-C14:1) [cytosol] → ADP [cytosol] + H+ [cytosol] + Phosphate [cytosol] + Phosphatidylglycerol (ditetradec-7-enoyl, n-C14:1) [periplasm]
   Genes: WP_058884399.1 or WP_058884822.1

74. Phosphatidylglycerol transport via ABC system (n-C16:0, periplasm)
   ATP [cytosol] + H2O [cytosol] + Phosphatidylglycerol (dihexadecanoyl, n-C16:0) [cytosol] → ADP [cytosol] + H+ [cytosol] + Phosphate [cytosol] + Phosphatidylglycerol (dihexadecanoyl, n-C16:0) [periplasm]
   Genes: WP_058884399.1 or WP_058884822.1

75. Phosphatidylglycerol transport via ABC system (n-C16:1, periplasm)
   ATP [cytosol] + H2O [cytosol] + Phosphatidylglycerol (dihexadec-9-enoyl, n-C16:1) [cytosol] → ADP [cytosol] + H+ [cytosol] + Phosphate [cytosol] + Phosphatidylglycerol (dihexadec-9-enoyl, n-C16:1) [periplasm]
   Genes: WP_058884399.1 or WP_058884822.1

76. Phosphatidylglycerol transport via ABC system (n-C18:0, periplasm)
   ATP [cytosol] + H2O [cytosol] + Phosphatidylglycerol (dioctadecanoyl, n-C18:0) [cytosol] → ADP [cytosol] + H+ [cytosol] + Phosphate [cytosol] + Phosphatidylglycerol (dioctadecanoyl, n-C18:0) [periplasm]
   Genes: WP_058884399.1 or WP_058884822.1

77. Phosphatidylglycerol transport via ABC system (n-C18:1, periplasm)
   ATP [cytosol] + H2O [cytosol] + Phosphatidylglycerol (dioctadec-11-enoyl, n-C18:1) [cytosol] → ADP [cytosol] + H+ [cytosol] + Phosphate [cytosol] + Phosphatidylglycerol (dioctadec-11-enoyl, n-C18:1) [periplasm]
   Genes: WP_058884399.1 or WP_058884822.1

78. Phosphatidylglycerophosphate transport via ABC system (n-C12:0, periplasm)
   ATP [cytosol] + H2O [cytosol] + Phosphatidylglycerophosphate (didodecanoyl, n-C12:0) [cytosol] → ADP [cytosol] + H+ [cytosol] + Phosphate [cytosol] + Phosphatidylglycerophosphate (didodecanoyl, n-C12:0) [periplasm]
   Genes: WP_058884399.1 or WP_058884715.1 or WP_058884822.1

79. Phosphatidylglycerophosphate transport via ABC system (n-C14:0, periplasm)
   ATP [cytosol] + H2O [cytosol] + Phosphatidylglycerophosphate (ditetradecanoyl, n-C14:0) [cytosol] → ADP [cytosol] + H+ [cytosol] + Phosphate [cytosol] + Phosphatidylglycerophosphate (ditetradecanoyl, n-C14:0) [periplasm]
   Genes: WP_058884399.1 or WP_058884822.1

80. Phosphatidylglycerophosphate transport via ABC system (n-C16:0, periplasm)
   ATP [cytosol] + H2O [cytosol] + Phosphatidylglycerophosphate (dihexadecanoyl, n-C16:0) [cytosol] → ADP [cytosol] + H+ [cytosol] + Phosphate [cytosol] + Phosphatidylglycerophosphate (dihexadecanoyl, n-C16:0) [periplasm]
   Genes: WP_058884399.1 or WP_058884715.1 or WP_058884822.1

81. Phosphatidylglycerophosphate transport via ABC system (n-C16:1, periplasm)
   ATP [cytosol] + H2O [cytosol] + Phosphatidylglycerophosphate (dihexadec-9-enoyl, n-C16:1) [cytosol] → ADP [cytosol] + H+ [cytosol] + Phosphate [cytosol] + Phosphatidylglycerophosphate (dihexadec-9-enoyl, n-C16:1) [periplasm]
   Genes: WP_058884399.1 or WP_058884715.1 or WP_058884822.1

82. Phosphatidylglycerophosphate transport via ABC system (n-C18:0, periplasm)
   ATP [cytosol] + H2O [cytosol] + Phosphatidylglycerophosphate (dioctadecanoyl, n-C18:0) [cytosol] → ADP [cytosol] + H+ [cytosol] + Phosphate [cytosol] + Phosphatidylglycerophosphate (dioctadecanoyl, n-C18:0) [periplasm]
   Genes: WP_058884399.1 or WP_058884715.1 or WP_058884822.1

83. Phosphatidylglycerophosphate transport via ABC system (n-C18:1, periplasm)
   ATP [cytosol] + H2O [cytosol] + Phosphatidylglycerophosphate (dioctadec-11-enoyl, n-C18:1) [cytosol] → ADP [cytosol] + H+ [cytosol] + Phosphate [cytosol] + Phosphatidylglycerophosphate (dioctadec-11-enoyl, n-C18:1) [periplasm]
   Genes: WP_058884399.1 or WP_058884715.1 or WP_058884822.1

84. Na+/Propionate symporter (periplasm)
   Sodium [periplasm] + Propionate (n-C3:0) [periplasm] → Sodium [cytosol] + Propionate (n-C3:0) [cytosol]

85. L-Prolinylglycine (Pro-Gly) transport via ABC system (periplasm)
   ATP [cytosol] + H2O [cytosol] + L-Prolinylglycine [periplasm] → ADP [cytosol] + H+ [cytosol] + Phosphate [cytosol] + L-Prolinylglycine [cytosol]

86. Putrescine transport via ABC system (periplasm), EC 3.6.3.31
   ATP [cytosol] + H2O [cytosol] + Putrescine [periplasm] → ADP [cytosol] + H+ [cytosol] + Phosphate [cytosol] + Putrescine [cytosol]

87. Pyridoxamine import
   Pyridoxamine [periplasm] → Pyridoxamine [cytosol]

88. Pyridoxine import
   Pyridoxine [periplasm] → Pyridoxine [cytosol]

89. Salmochelin S4 transport via ABC system periplasm
   ATP [cytosol] + H2O [cytosol] + Salmochelin-S4 [cytosol] → ADP [cytosol] + H+ [cytosol] + Phosphate [cytosol] + Salmochelin-S4 [periplasm]
   Genes: WP_058885452.1

90. Salmochelin SX facilitated transport periplasm
   Salmochelin-SX [periplasm] ⇌ Salmochelin-SX [cytosol]

91. Spermidine transport out via proton antiport (periplasm)
   Spermidine [cytosol] + H+ [periplasm] → H+ [cytosol] + Spermidine [periplasm]

92. Sucrose transport via PEP:Pyr  (periplasm)
   Phosphoenolpyruvate [cytosol] + Sucrose [periplasm] → Pyruvate [cytosol] + Sucrose 6-phosphate [cytosol]

93. Taurine transport via ABC system (periplasm), EC 3.6.3.36
   ATP [cytosol] + H2O [cytosol] + Taurine [periplasm] → ADP [cytosol] + H+ [cytosol] + Phosphate [cytosol] + Taurine [cytosol]
   Genes: WP_058886012.1 and WP_058886013.1 and WP_058886014.1

94. UHBZ1t LPAREN pp RPAREN
   H+ [periplasm] + 4-Hydroxybenzoate [periplasm] ⇌ 4-Hydroxybenzoate [cytosol] + H+ [cytosol]

95. Xanthine reversible transport (periplasm)
   Xanthine [periplasm] ⇌ Xanthine [cytosol]

96. Formate transport via proton symport (uptake only, periplasm)
   Formate [periplasm] + H+ [periplasm] → Formate [cytosol] + H+ [cytosol]
   Genes: WP_058884032.1

97. Formate transport via diffusion (cytoplasm to periplasm)
   Formate [cytosol] → Formate [periplasm]
   Genes: WP_058884032.1

Genes: WP_058884001.1, WP_058885240.1, WP_058885086.1, WP_058886012.1, WP_058886013.1, WP_058886014.1, WP_058885352.1, WP_058886186.1, WP_058884032.1, WP_058884043.1, WP_058885658.1, WP_058885902.1, WP_058886228.1, WP_058885134.1, WP_058886311.1, WP_058884399.1, WP_058884822.1, WP_058885826.1, WP_058885827.1, WP_058885980.1, WP_058884715.1, WP_058885452.1